Pathway: Nucleotide excision repair - Natator depressus (flatback sea turtle)
KEGG pathway nds03420
Organism: Natator depressus (flatback sea turtle) (Eukaryotes > Animals > Reptiles > Testudines)
Derived from the reference map by orthology, which does not show that the pathway is active here.
Only part of this genome's gene assignments is listed here.
Class: Genetic Information Processing > Replication and repair

Nucleotide excision repair (NER) is a mechanism to recognize and repair bulky DNA damage caused by compounds, environmental carcinogens, and exposure to UV-light. In humans hereditary defects in the NER pathway are linked to at least three diseases: xeroderma pigmentosum (XP), Cockayne syndrome (CS), and trichothiodystrophy (TTD). The repair of damaged DNA involves at least 30 polypeptides within two different sub-pathways of NER known as transcription-coupled repair (TCR-NER) and global genome repair (GGR-NER). TCR refers to the expedited repair of lesions located in the actively transcribed strand of genes by RNA polymerase II (RNAP II). In GGR-NER the first step of damage recognition involves XPC-hHR23B complex together with XPE complex (in prokaryotes, uvrAB complex). The following steps of GGR-NER and TCR-NER are similar.

Genes
  CDK7 (141987377): cyclin-dependent kinase 7 [K02202; EC 2.7.11.22, 2.7.11.23]
  POLE (141999350): DNA polymerase epsilon subunit 1 [K02324; EC 2.7.7.7]
  POLE2 (141989644): DNA polymerase epsilon subunit 2 [K02325; EC 2.7.7.7]
  POLE3 (141999800): DNA polymerase epsilon subunit 3 [K02326; EC 2.7.7.7]
  POLD1 (141976448): DNA polymerase delta subunit 1 [K02327; EC 2.7.7.7]
  POLD2 (141978305): DNA polymerase delta subunit 2 [K02328]
  141979005: LOW QUALITY PROTEIN: DNA-directed RNA polymerase II subunit RPB1-like [K03006; EC 2.7.7.6]
  141976597: DNA-directed RNA polymerases I, II, and III subunit RPABC5 [K03007]
  POLR2L (141988812): DNA-directed RNA polymerases I, II, and III subunit RPABC5 [K03007]
  POLR2J (142000372): DNA-directed RNA polymerase II subunit RPB11 [K03008]
  POLR2K (141981311): DNA-directed RNA polymerases I, II, and III subunit RPABC4 [K03009]
  POLR2B (141986127): DNA-directed RNA polymerase II subunit RPB2 [K03010; EC 2.7.7.6]
  POLR2C (141996472): DNA-directed RNA polymerase II subunit RPB3 [K03011]
  POLR2D (141993465): DNA-directed RNA polymerase II subunit RPB4 [K03012]
  POLR2E (141977635): DNA-directed RNA polymerases I, II, and III subunit RPABC1 [K03013]
  POLR2F (141979585): DNA-directed RNA polymerases I, II, and III subunit RPABC2 [K03014]
  POLR2G (141991495): DNA-directed RNA polymerase II subunit RPB7 [K03015]
  POLR2H (141993359): DNA-directed RNA polymerases I, II, and III subunit RPABC3 [K03016]
  GTF2H1 (141988863): transcription initiation factor TFIIH subunit 1 [K03141]
  GTF2H2 (141987431): transcription initiation factor TFIIH subunit 2 [K03142]
  GTF2H4 (141998453): transcription initiation factor TFIIH subunit 4 [K03144]
  POLD3 (141988744): DNA polymerase delta subunit 3 [K03504]
  POLD4 (141988678): DNA polymerase delta subunit 4 [K03505]
  POLE4 (141977963): DNA polymerase epsilon subunit 4 [K03506; EC 2.7.7.7]
  RBX1 (141980439): E3 ubiquitin-protein ligase RBX1 [K03868; EC 2.3.2.32]
  PCNA (141978140): proliferating cell nuclear antigen [K04802]
  CCNH (141988164): cyclin H [K06634]
  RPA1 (142000209): replication factor A1 [K07466]
  DDB2 (141989108): DNA damage-binding protein 2 [K10140]
  CUL4B (141993168): cullin 4 [K10609]
  CUL4A (141994002): cullin 4 [K10609]
  DDB1 (141988725): DNA damage-binding protein 1 [K10610]
  RPA3 (141983123): replication factor A3 [K10740]
  LIG1 (141976569): DNA ligase 1 [K10747; EC 6.5.1.1, 6.5.1.6, 6.5.1.7]
  RFC1 (141986710): replication factor C subunit 1 [K10754]
  RFC4 (141993363): replication factor C subunit 2/4 [K10755]
  RFC2 (142000221): replication factor C subunit 2/4 [K10755]
  RFC3 (141991250): replication factor C subunit 3/5 [K10756]
  RFC5 (141999566): replication factor C subunit 3/5 [K10756]
  XPC (141990440): xeroderma pigmentosum group C-complementing protein [K10838]
  RAD23A (141975196): UV excision repair protein RAD23 [K10839]
  RAD23B (141987858): UV excision repair protein RAD23 [K10839]
  ERCC6 (141990853): DNA excision repair protein ERCC-6 [K10841]
  ERCC3 (141995531): DNA excision repair protein ERCC-3 [K10843; EC 5.6.2.4]
  ERCC2 (141976378): DNA excision repair protein ERCC-2 [K10844; EC 5.6.2.3]
  GTF2H5 (141985014): TFIIH basal transcription factor complex TTD-A subunit [K10845]
  ERCC5 (141993726): DNA excision repair protein ERCC-5 [K10846]
  XPA (141987868): DNA-repair protein complementing XP-A cells [K10847]
  ERCC4 (141994408): DNA excision repair protein ERCC-4 [K10848; EC 3.1.-.-]
  UVSSA (141986846): UV-stimulated scaffold protein A [K23720]
